Organism: Sinosuthora webbiana. Proteins placed by automatic annotation (unreviewed entries).

Sub-pathway: N-formimidoyl-L-glutamate from L-histidine
Step 3 of 3: imidazolonepropionase (EC 3.5.2.7). Genes: Amdhd1 (SINWEB_R01770, A0A7K4TXX4)
  4-imidazolone-5-propanoate + H2O = N-formimidoyl-L-glutamate [RHEA:23660]

Not placed at a step:
Other members. Genes: Ftcd (SINWEB_R04561, A0A7K4U5V9)

Pathway: L-histidine degradation into L-glutamate (amino-acid degradation) in Sinosuthora webbiana.
